UDP-alpha-D-glucuronate biosynthesis in Edaphosphingomonas haloaromaticamans

Class: Nucleotide-sugar biosynthesis. Proteins placed by automatic annotation (unreviewed entries).

Sub-pathway: UDP-alpha-D-glucuronate from UDP-alpha-D-glucose
Step 1 of 1: UDP-glucose 6-dehydrogenase (EC 1.1.1.22). Genes: tuaD (BHE75_00142, A0A1S1HA22)
  UDP-alpha-D-glucose + 2 NAD(+) + H2O = UDP-alpha-D-glucuronate + 2 NADH + 3 H(+) [RHEA:23596]
